Methylglyoxal degradation in Kazachstania africana CBS 2517

Class: Secondary metabolite metabolism. Proteins placed by automatic annotation (unreviewed entries).

Sub-pathway: (R)-lactate from methylglyoxal
Step 1 of 2: lactoylglutathione lyase (EC 4.4.1.5). Genes: KAFR0A06710 (KAFR_0A06710, H2AP06)
  (R)-S-lactoylglutathione = methylglyoxal + glutathione [RHEA:19069]
Step 2 of 2: hydroxyacylglutathione hydrolase (EC 3.1.2.6). Genes: KAFR0C06030 (KAFR_0C06030, H2AT94)
  an S-(2-hydroxyacyl)glutathione + H2O = a 2-hydroxy carboxylate + glutathione + H(+) [RHEA:21864]
  (R)-S-lactoylglutathione + H2O = (R)-lactate + glutathione + H(+) [RHEA:25245]
